Organism: Rattus norvegicus (translated from human by orthology)
Evidence: text mining, prediction, high-throughput screens or automatic expansion of pathway diagrams; not curated as such by hand

Text-mined or predicted regulation:
- Fos (Protein c-Fos) induces transcription of [this gene product] [ExTRI; PMID 1903195, 8206947]
- A6K0R5 induces transcription of [this gene product] [GEREDB; PMID 18274672]
- Jun (Transcription factor Jun) induces transcription of [this gene product] [ExTRI, RegNetwork, TRED, DoRothEA confidence D; PMID 1903195]
- Lmx1b induces transcription of [this gene product] [GEREDB; PMID 12819019]
- Smad2 (SMAD family member 2) represses transcription of [this gene product] [GEREDB; PMID 20595680]
- Sp1 (Transcription factor Sp1) induces transcription of [this gene product] [ExTRI; PMID 11348466]
- Transcription factors without a cited paper, each regulates transcription of [this gene product]: A0A0A0MY02 [ReMap, DoRothEA confidence D]; A0A8I5ZMQ8 [ENCODE-proximal, PAZAR, DoRothEA confidence D]; Ep300 [ENCODE-distal]; Foxa1, Gata2, Tp53 [PAZAR, DoRothEA confidence D]; Nfic, Smad1 [RegNetwork, TRED, DoRothEA confidence D]

Target: Col3a1
Identifier: P13941
Protein name: Collagen alpha-1(III) chain